EMBL GEMs Alkaliphilus metalliredigens QYMF: 4 hydroxyphenylacetate catabolism
Organism: Alkaliphilus metalliredigens QYMF
4 reactions and 1 gene.
The model file names no subsystems; reactions are grouped by the subsystem or pathway that their identifiers have in BiGG, VMH, KEGG or MetaCyc, so a group may be only a fragment of its pathway.

reaction | equation | compartment | EC | gene rule | PMID
DHPDO: 3 4 dihydroxyphenylacetate 2 3 dioxygenase | O2 + 3-4-Dihydroxyphenylacetate → H+ + 2-Hydroxy-5-carboxymethylmuconate-Semialdehyde | cytosol | 1.13.11.15 | - | -
CMCMSAD: 4 carboxy 2 hydroxymuconate 6 semialdehyde dehydrogenase | H2O + NAD+ + 2-Hydroxy-5-carboxymethylmuconate-Semialdehyde → 2 H+ + NADH + 5-Carboxymethyl-2-hydroxymuconate | cytosol | 1.2.1.60 | - | -
CMHMI: 5 carboxymethyl 2 hydroxymuconate delta isomerase | 5-Carboxymethyl-2-hydroxymuconate → 5-Carboxy-2-oxohept-3-enedioate | cytosol | 5.3.3.10 | - | -
OPTCCL: 5 carboxy 2 oxohept 3 enedioate decarboxylation | H+ + 5-Carboxy-2-oxohept-3-enedioate → CO2 + 2-Hydroxyhepta-2-4-dienedioate | cytosol | - | WP_011971638.1 | -